Nitrogen metabolism - Iodobacter fluviatilis
KEGG pathway ifl00910
Organism: Iodobacter fluviatilis (Prokaryotes > Bacteria > Betaproteobacteria > Iodobacter)
Derived from the reference map by orthology, which does not show that the pathway is active here.
Only part of this genome's gene assignments is listed here.
Class: Metabolism > Energy metabolism

Reactions
* Nitrite => Nitric oxide. Nitric oxide + H2O + Ferricytochrome c <=> Nitrite + Ferrocytochrome c + H+ (R00783, EC 1.7.2.1). Catalysed by nitrite reductase (NO-forming): nirK (C1H71_14035).
* Nitrite => Nitric oxide. Nitric oxide + H2O + Oxidized azurin <=> Nitrite + Reduced azurin + H+ (R00785, EC 1.7.2.1). Catalysed by nitrite reductase (NO-forming): nirK.
* Carbamoyl phosphate => Carbamate. ATP + Carbamate <=> ADP + Carbamoyl phosphate (R01395, EC 2.7.2.2). Catalysed by carbamate kinase: arcC (C1H71_10045).
* Ammonia => L-Glutamine. ATP + L-Glutamate + Ammonia <=> ADP + Orthophosphate + L-Glutamine (R00253, EC 6.3.1.2). Catalysed by glutamine synthetase: C1H71_10005.
* L-Glutamate <=> Ammonia. L-Glutamate + NAD+ + H2O <=> 2-Oxoglutarate + Ammonia + NADH + H+ (R00243, EC 1.4.1.2). Catalysed by glutamate dehydrogenase: C1H71_18490.
* CO2 => HCO3-. HCO3- + H+ <=> CO2 + H2O (R10092, EC 4.2.1.1). Catalysed by carbonic anhydrase: C1H71_18755.
